Organism: Paucilactobacillus vaccinostercus DSM 20634. Proteins placed by automatic annotation (unreviewed entries).

Member: dTDP-4-dehydrorhamnose 3,5-epimerase (EC 5.1.3.13). Genes: FC26_GL000989 (A0A0R1ZZW9)
  dTDP-4-dehydro-6-deoxy-alpha-D-glucose = dTDP-4-dehydro-beta-L-rhamnose [RHEA:16969]
Other members. Genes: FC26_GL000987 (A0A0R2A836)

Pathway: dTDP-L-rhamnose biosynthesis (carbohydrate biosynthesis) in Paucilactobacillus vaccinostercus DSM 20634.
